A KEGG organism pathway
Organism: Cereibacter azotoformans (Prokaryotes > Bacteria > Alphaproteobacteria > Cereibacter)
Derived from the reference map by orthology, which does not show that the pathway is active here.

## Reaction sequence 1
1) Uracil <=> 5,6-Dihydrouracil. 5,6-Dihydrouracil + NAD+ <=> Uracil + NADH + H+ (R00977, EC 1.3.1.1). Catalysed by dihydropyrimidine dehydrogenase (NAD+) subunit PreT: LV780_06515; dihydropyrimidine dehydrogenase (NAD+) subunit PreA: preA (LV780_06525).
2) 5,6-Dihydrouracil <=> 3-Ureidopropionate. 5,6-Dihydrouracil + H2O <=> 3-Ureidopropionate (R02269, EC 3.5.2.2). Catalysed by dihydropyrimidinase: hydA (LV780_06545), hydA (LV780_09230).
3) 3-Ureidopropionate => beta-Alanine. 3-Ureidopropionate + H2O <=> beta-Alanine + CO2 + Ammonia (R00905, EC 3.5.1.6). Catalysed by beta-ureidopropionase / N-carbamoyl-L-amino-acid hydrolase: LV780_06540, LV780_09150.
4) New starting compound: Thymine <=> (R)-5,6-Dihydrothymine. (R)-5,6-Dihydrothymine + NAD+ <=> Thymine + NADH + H+ (R11026, EC 1.3.1.1). Catalysed by dihydropyrimidine dehydrogenase (NAD+) subunit PreT: LV780_06515; dihydropyrimidine dehydrogenase (NAD+) subunit PreA: preA.
5) (R)-5,6-Dihydrothymine <=> (R)-3-Ureidoisobutyrate. (R)-5,6-Dihydrothymine + H2O <=> (R)-3-Ureidoisobutyrate (R03055, EC 3.5.2.2). Catalysed by dihydropyrimidinase: hydA.
6) (R)-3-Ureidoisobutyrate => (R)-3-Amino-2-methylpropanoate. (R)-3-Ureidoisobutyrate + H2O <=> (R)-3-Amino-2-methylpropanoate + CO2 + Ammonia (R04666, EC 3.5.1.6). Catalysed by beta-ureidopropionase / N-carbamoyl-L-amino-acid hydrolase: LV780_06540, LV780_09150.

## Reaction sequence 2
1) UMP <=> UDP. ATP + UMP <=> ADP + UDP (R00158, EC 2.7.4.22). Catalysed by uridylate kinase: pyrH (LV780_09670).
2) UDP <=> UTP. ATP + UDP <=> ADP + UTP (R00156, EC 2.7.4.6). Catalysed by nucleoside-diphosphate kinase: ndk (LV780_05275).
3) UTP => CTP. ATP + UTP + Ammonia <=> ADP + Orthophosphate + CTP (R00571, EC 6.3.4.2). Catalysed by CTP synthase: LV780_03635. Alternatively: ATP + UTP + L-Glutamine + H2O <=> ADP + Orthophosphate + CTP + L-Glutamate (R00573, EC 6.3.4.2). Catalysed by CTP synthase: LV780_03635.
4) CTP <=> CDP. ATP + CDP <=> ADP + CTP (R00570, EC 2.7.4.6). Catalysed by nucleoside-diphosphate kinase: ndk.

## Reaction sequence 3
1) L-Glutamine => Carbamoyl phosphate. 2 ATP + L-Glutamine + HCO3- + H2O <=> 2 ADP + Orthophosphate + L-Glutamate + Carbamoyl phosphate (R00575, EC 6.3.5.5). Catalysed by carbamoyl-phosphate synthase large subunit: carB (LV780_01595); carbamoyl-phosphate synthase small subunit: carA (LV780_03025).
2) Carbamoyl phosphate => N-Carbamoyl-L-aspartate. Carbamoyl phosphate + L-Aspartate <=> Orthophosphate + N-Carbamoyl-L-aspartate (R01397, EC 2.1.3.2). Catalysed by aspartate carbamoyltransferase catalytic subunit: LV780_00925.
3) N-Carbamoyl-L-aspartate <=> (S)-Dihydroorotate. (S)-Dihydroorotate + H2O <=> N-Carbamoyl-L-aspartate (R01993, EC 3.5.2.3). Catalysed by dihydroorotase: pyrC (LV780_00920), pyrC (LV780_01415).
4) (S)-Dihydroorotate <=> Orotate. (S)-Dihydroorotate + Quinone <=> Orotate + Hydroquinone (R01868, EC 1.3.5.2). Catalysed by dihydroorotate dehydrogenase: LV780_12800.
5) Orotate + 5-Phospho-alpha-D-ribose 1-diphosphate <=> Orotidine 5'-phosphate. Orotidine 5'-phosphate + Diphosphate <=> Orotate + 5-Phospho-alpha-D-ribose 1-diphosphate (R01870, EC 2.4.2.10). Catalysed by orotate phosphoribosyltransferase: LV780_01410.
6) Orotidine 5'-phosphate => UMP. Orotidine 5'-phosphate <=> UMP + CO2 (R00965, EC 4.1.1.23). Catalysed by orotidine-5'-phosphate decarboxylase: pyrF (LV780_13965).

## Reaction sequence 4
1) UDP => dUDP. dUDP + Thioredoxin disulfide + H2O <=> Thioredoxin + UDP (R02018, EC 1.17.4.1). Catalysed by ribonucleoside-diphosphate reductase alpha chain: LV780_03990, LV780_18120.
2) dUDP <=> dUTP. ATP + dUDP <=> ADP + dUTP (R02331, EC 2.7.4.6). Catalysed by nucleoside-diphosphate kinase: ndk.
3) dUTP => dUMP. dUTP + H2O <=> dUMP + Diphosphate (R02100, EC 3.6.1.23). Catalysed by dUTP diphosphatase: dut (LV780_19530).
4) dUMP => dTMP. dUMP + 5,10-Methylenetetrahydrofolate <=> Dihydrofolate + dTMP (R02101, EC 2.1.1.45). Catalysed by thymidylate synthase: LV780_03515.
5) dTMP => dTDP. ATP + dTMP <=> ADP + dTDP (R02094, EC 2.7.4.9). Catalysed by dTMP kinase: tmk (LV780_05820).
6) dTDP <=> dTTP. ATP + dTDP <=> ADP + dTTP (R02093, EC 2.7.4.6). Catalysed by nucleoside-diphosphate kinase: ndk.

## Reaction sequence 5
1) ADP => dADP. dADP + Thioredoxin disulfide + H2O <=> Thioredoxin + ADP (R02017, EC 1.17.4.1). Catalysed by ribonucleoside-diphosphate reductase alpha chain: LV780_03990, LV780_18120.
2) dADP => dATP. ATP + dADP <=> ADP + dATP (R01137, EC 2.7.4.6). Catalysed by nucleoside-diphosphate kinase: ndk.
3) New starting compound: GDP => dGDP. dGDP + Thioredoxin disulfide + H2O <=> GDP + Thioredoxin (R02019, EC 1.17.4.1). Catalysed by ribonucleoside-diphosphate reductase alpha chain: LV780_03990, LV780_18120.
4) dGDP => dGTP. ATP + dGDP <=> ADP + dGTP (R01857, EC 2.7.4.6). Catalysed by nucleoside-diphosphate kinase: ndk.
5) New starting compound: CDP => dCDP. dCDP + Thioredoxin disulfide + H2O <=> Thioredoxin + CDP (R02024, EC 1.17.4.1). Catalysed by ribonucleoside-diphosphate reductase alpha chain: LV780_03990, LV780_18120.
6) dCDP <=> dCTP. ATP + dCDP <=> ADP + dCTP (R02326, EC 2.7.4.6). Catalysed by nucleoside-diphosphate kinase: ndk.
7) New starting compound: UDP => dUDP. Reaction R02018 (LV780_03990, LV780_18120), as in step 1 of reaction sequence 4.
8) dUDP <=> dUTP. Reaction R02331 (ndk), as in step 2 of reaction sequence 4.

## Further reactions
Uracil => UMP. UMP + Diphosphate <=> Uracil + 5-Phospho-alpha-D-ribose 1-diphosphate (R00966, EC 2.4.2.9). Catalysed by uracil phosphoribosyltransferase: upp (LV780_01205).
UMP => Uridine. UMP + H2O <=> Uridine + Orthophosphate (R00963, EC 3.1.3.5). Catalysed by 5'/3'-nucleotidase: surE (LV780_08775); 5'-nucleotidase / UDP-sugar diphosphatase: LV780_12790.
Uracil <=> Pseudouridine 5'-phosphate. Uracil + D-Ribose 5-phosphate <=> Pseudouridine 5'-phosphate + H2O (R01055, EC 4.2.1.70). Catalysed by pseudouridylate synthase: LV780_06785.
dUMP => dUDP. ATP + dUMP <=> ADP + dUDP (R02098, EC 2.7.4.9). Catalysed by dTMP kinase: tmk.
dUMP => Deoxyuridine. dUMP + H2O <=> Deoxyuridine + Orthophosphate (R02102, EC 3.1.3.5, 3.1.3.89). Catalysed by 5'/3'-nucleotidase: surE; 5'-nucleotidase: LV780_13060; 5'-nucleotidase / UDP-sugar diphosphatase: LV780_12790.
Deoxyuridine <=> Uracil. Deoxyuridine + Orthophosphate <=> Uracil + 2-Deoxy-D-ribose 1-phosphate (R02484, EC 2.4.2.4). Catalysed by thymidine phosphorylase: LV780_01190.
dTMP => Thymidine. dTMP + H2O <=> Thymidine + Orthophosphate (R01569, EC 3.1.3.5, 3.1.3.89). Catalysed by 5'/3'-nucleotidase: surE; 5'-nucleotidase: LV780_13060; 5'-nucleotidase / UDP-sugar diphosphatase: LV780_12790.
Thymidine <=> Thymine + 2-Deoxy-D-ribose 1-phosphate. Thymidine + Orthophosphate <=> Thymine + 2-Deoxy-D-ribose 1-phosphate (R01570, EC 2.4.2.4). Catalysed by thymidine phosphorylase: LV780_01190.
dTTP => dTMP. dTTP + H2O <=> dTMP + Diphosphate (R11323, EC 3.6.1.9, 3.6.1.-). Catalysed by nucleoside triphosphate diphosphatase: mazG (LV780_05185); nucleoside triphosphate pyrophosphatase: LV780_02710, LV780_14690.
UTP => UMP. UTP + H2O <=> UMP + Diphosphate (R00662, EC 3.6.1.9, 3.6.1.-). Catalysed by nucleoside triphosphate diphosphatase: mazG; nucleoside triphosphate pyrophosphatase: LV780_02710, LV780_14690.
CTP => CMP. CTP + H2O <=> CMP + Diphosphate (R00515, EC 3.6.1.9, 3.6.1.-). Catalysed by nucleoside triphosphate diphosphatase: mazG; nucleoside triphosphate pyrophosphatase: LV780_02710, LV780_14690.
Cytosine => Uracil. Cytosine + H2O <=> Uracil + Ammonia (R00974, EC 3.5.4.1). Catalysed by cytosine/creatinine deaminase: LV780_04120.
CMP => Cytidine. CMP + H2O <=> Cytidine + Orthophosphate (R00511, EC 3.1.3.5). Catalysed by 5'/3'-nucleotidase: surE; 5'-nucleotidase / UDP-sugar diphosphatase: LV780_12790.
CMP <=> CDP. ATP + CMP <=> ADP + CDP (R00512, EC 2.7.4.25). Catalysed by CMP/dCMP kinase: LV780_16265.
dCMP => Deoxycytidine. dCMP + H2O <=> Deoxycytidine + Orthophosphate (R01664, EC 3.1.3.5, 3.1.3.89). Catalysed by 5'/3'-nucleotidase: surE; 5'-nucleotidase: LV780_13060; 5'-nucleotidase / UDP-sugar diphosphatase: LV780_12790.
dCMP <=> dCDP. ATP + dCMP <=> ADP + dCDP (R01665, EC 2.7.4.25). Catalysed by CMP/dCMP kinase: LV780_16265.
2'-Deoxy-5-hydroxymethylcytidine-5'-diphosphate => 2'-Deoxy-5-hydroxymethylcytidine-5'-triphosphate. 2'-Deoxy-5-hydroxymethylcytidine-5'-diphosphate + ATP <=> 2'-Deoxy-5-hydroxymethylcytidine-5'-triphosphate + ADP (R00139, EC 2.7.4.6). Catalysed by nucleoside-diphosphate kinase: ndk.
Deoxycytidine => Deoxyuridine. Deoxycytidine + H2O <=> Deoxyuridine + Ammonia (R02485, EC 3.5.4.5). Catalysed by cytidine deaminase: LV780_01185.
dCTP => dUTP. dCTP + H2O <=> dUTP + Ammonia (R02325, EC 3.5.4.13). Catalysed by dCTP deaminase: LV780_08470.
Cytidine => Uridine. Cytidine + H2O <=> Uridine + Ammonia (R01878, EC 3.5.4.5). Catalysed by cytidine deaminase: LV780_01185.
5-Methylcytosine => Thymine. 5-Methylcytosine + H2O <=> Thymine + Ammonia (R01411, EC 3.5.4.1). Catalysed by cytosine/creatinine deaminase: LV780_04120.
2',3'-Cyclic UMP => 3'-UMP. 2',3'-Cyclic UMP + H2O <=> 3'-UMP (R03538, EC 3.1.4.16). Catalysed by 2',3'-cyclic-nucleotide 2'-phosphodiesterase: LV780_02580.
3'-UMP => Uridine. 3'-UMP + H2O <=> Uridine + Orthophosphate (R01877, EC 3.1.3.6). Catalysed by 5'/3'-nucleotidase: surE.
2',3'-Cyclic CMP => 3'-CMP. 2',3'-Cyclic CMP + H2O <=> 3'-CMP (R03929, EC 3.1.4.16). Catalysed by 2',3'-cyclic-nucleotide 2'-phosphodiesterase: LV780_02580.
3'-CMP => Cytidine. 3'-CMP + H2O <=> Cytidine + Orthophosphate (R02370, EC 3.1.3.6). Catalysed by 5'/3'-nucleotidase: surE.

This pathway is Pyrimidine metabolism - Cereibacter azotoformans.
KEGG pathway cazt00240
Class: Metabolism > Nucleotide metabolism

## Modules complete in this genome
Pyrimidine degradation, uracil => beta-alanine, thymine => 3-aminoisobutanoate (M00046)
Pyrimidine ribonucleotide biosynthesis, UMP => UDP/UTP,CDP/CTP (M00052)
